LPS core biosynthesis in Flavobacterium commune

Class: Bacterial outer membrane biogenesis. Proteins placed by automatic annotation (unreviewed entries).

Member: lipid IVA 3-deoxy-D-manno-octulosonic acid transferase (EC 2.4.99.12). Genes: BIW12_09325 (A0A1D9PEC4)
  lipid IVA (E. coli) + CMP-3-deoxy-beta-D-manno-octulosonate = alpha-Kdo-(2->6)-lipid IVA (E. coli) + CMP + H(+) [RHEA:28066]
